IP6K1
Organism: Homo sapiens
Evidence: text mining, prediction, high-throughput screens or automatic expansion of pathway diagrams; not curated as such by hand
Identifier: Q92551
Protein name: Inositol hexakisphosphate kinase 1

Text-mined or predicted regulation:
- E2F4 (Transcription factor E2F4) regulates transcription of IP6K1 [HTRIdb, PAZAR, DoRothEA confidence D; PMID 17531812]
- HIF1A (Hypoxia-inducible factor 1-alpha) regulates transcription of IP6K1 [HTRIdb, PAZAR, DoRothEA confidence D; PMID 19828020]
- Transcription factors without a cited paper, each regulates transcription of IP6K1: CEBPA, EGR1, ETS1, FOS, FOXA1, HNF4A, SOX2, TFAP2C, TP53, ZNF263 [PAZAR, DoRothEA confidence D]; IRF3 [ReMap, DoRothEA confidence D]; MAX, PBX3, USF1, USF2 [ENCODE-proximal]